Organism: Leiothrix lutea. Proteins placed by automatic annotation (unreviewed entries).

Sub-pathway: (S)-allantoin from urate
Step 1 of 3: factor independent urate hydroxylase (EC 1.7.3.3). Genes: Uox (LEILUT_R02752, A0A7L2A0X9)
  urate + O2 + H2O = 5-hydroxyisourate + H2O2 [RHEA:21368]

Pathway: urate degradation (purine metabolism) in Leiothrix lutea.
